Organism: Tomitella fengzijianii. Proteins placed by automatic annotation (unreviewed entries).

Sub-pathway: L-threonine from L-aspartate
Step 1 of 5: aspartate kinase (EC 2.7.2.4). Genes: FO059_02550 (A0A516X043)
  L-aspartate + ATP = 4-phospho-L-aspartate + ADP [RHEA:23776]
Step 2 of 5: aspartate-semialdehyde dehydrogenase (EC 1.2.1.11). Genes: asd (FO059_02555, A0A516WZZ5)
  L-aspartate 4-semialdehyde + phosphate + NADP(+) = 4-phospho-L-aspartate + NADPH + H(+) [RHEA:24284]
Step 3 of 5: homoserine dehydrogenase (EC 1.1.1.3). Genes: FO059_08020 (A0A516X2G8)
  L-homoserine + NAD(+) = L-aspartate 4-semialdehyde + NADH + H(+) [RHEA:15757]
  L-homoserine + NADP(+) = L-aspartate 4-semialdehyde + NADPH + H(+) [RHEA:15761]
Step 4 of 5: homoserine kinase (EC 2.7.1.39). Genes: thrB (FO059_08030, A0A516X2H6)
  L-homoserine + ATP = O-phospho-L-homoserine + ADP + H(+) [RHEA:13985]
Step 5 of 5: threonine synthase (EC 4.2.3.1). Genes: FO059_08025 (A0A516X2M6)
  O-phospho-L-homoserine + H2O = L-threonine + phosphate [RHEA:10840]

Pathway: L-threonine biosynthesis (amino-acid biosynthesis) in Tomitella fengzijianii.
